Organism: Cohnella herbarum. Proteins placed by automatic annotation (unreviewed entries).

Other members. Genes: lspA (HH215_24430, A0A7Z2VN26), lspA (HH215_10540, A0A7Z2ZL78), lspA (HH215_15845, A0A7Z2ZLY8)

Pathway: lipoprotein biosynthesis (signal peptide cleavage) (protein modification) in Cohnella herbarum.
